Phytohormone action > signalling peptides > NCRP (non-cysteine-rich-peptide) category
Malus domestica, MapMan bin assignment (PLAZA 5.0)

Identifier: 11.10.1
Parent bin: Phytohormone action > signalling peptides
Child terms with annotated genes: Phytohormone action > signalling peptides > NCRP (non-cysteine-rich-peptide) category > PIP/PIPL-peptide activity (9); Phytohormone action > signalling peptides > NCRP (non-cysteine-rich-peptide) category > CLE-peptide activity (9); Phytohormone action > signalling peptides > NCRP (non-cysteine-rich-peptide) category > PNP-peptide activity (13); Phytohormone action > signalling peptides > NCRP (non-cysteine-rich-peptide) category > phytosulfokine activity (17); Phytohormone action > signalling peptides > NCRP (non-cysteine-rich-peptide) category > CEP-peptide activity (6); Phytohormone action > signalling peptides > NCRP (non-cysteine-rich-peptide) category > CIF-peptide activity (6); Phytohormone action > signalling peptides > NCRP (non-cysteine-rich-peptide) category > IDL-peptide activity (6); Phytohormone action > signalling peptides > NCRP (non-cysteine-rich-peptide) category > DVL/ROT-peptide activity (14); Phytohormone action > signalling peptides > NCRP (non-cysteine-rich-peptide) category > TDL-peptide activity (5); Phytohormone action > signalling peptides > NCRP (non-cysteine-rich-peptide) category > GLV/RGF/CLEL-peptide activity (20); Phytohormone action > signalling peptides > NCRP (non-cysteine-rich-peptide) category > CLE-TDIF-peptide activity (4)

Phytohormone action > signalling peptides > NCRP (non-cysteine-rich-peptide) category > PIP/PIPL-peptide activity (9):
MD00G1009200, MD00G1221100, MD02G1179300, MD05G1112600, MD08G1210000, MD10G1115100, MD10G1275500, MD15G1289400, MD15G1394100

Phytohormone action > signalling peptides > NCRP (non-cysteine-rich-peptide) category > CLE-peptide activity (9):
MD04G1206200, MD06G1210600, MD09G1042500, MD13G1023500, MD13G1083500, MD14G1221300, MD16G1026400, MD16G1082900, MD17G1044000

Phytohormone action > signalling peptides > NCRP (non-cysteine-rich-peptide) category > PNP-peptide activity (13):
MD02G1013800, MD02G1038100, MD05G1002900, MD08G1142500, MD08G1147800, MD11G1210900, MD12G1175200, MD12G1175700, MD12G1175900, MD12G1176400, MD13G1001800, MD15G1119000, MD15G1123700

Phytohormone action > signalling peptides > NCRP (non-cysteine-rich-peptide) category > phytosulfokine activity (17):
MD13G1053700 MD11G1157500 MD08G1079100 MD15G1300000 MD10G1110000 MD11G1251700 MD15G1066300 MD12G1018200 MD13G1009400 MD03G1134700 MD16G1007400 MD02G1189200 MD14G1016200 MD16G1007600 MD05G1105500 MD13G1088300 MD16G1007500

Phytohormone action > signalling peptides > NCRP (non-cysteine-rich-peptide) category > CEP-peptide activity (6):
MD02G1169400 MD08G1210400 MD08G1217600 MD15G1281800 MD15G1281900 MD15G1394300

Phytohormone action > signalling peptides > NCRP (non-cysteine-rich-peptide) category > CIF-peptide activity (6):
MD05G1061400 MD05G1243600 MD08G1087000 MD10G1069300 MD10G1225500 MD15G1071700

Phytohormone action > signalling peptides > NCRP (non-cysteine-rich-peptide) category > IDL-peptide activity (6):
- MD01G1010200
- MD02G1194100
- MD05G1020400
- MD05G1309900
- MD10G1288500
- MD15G1304600

Phytohormone action > signalling peptides > NCRP (non-cysteine-rich-peptide) category > DVL/ROT-peptide activity (14):
MD01G1103800, MD01G1136300, MD02G1062300, MD02G1122600, MD03G1087500, MD04G1094700, MD07G1170600, MD07G1201200, MD09G1083800, MD09G1171200, MD11G1096600, MD12G1114900, MD13G1046500, MD16G1048200

Phytohormone action > signalling peptides > NCRP (non-cysteine-rich-peptide) category > TDL-peptide activity (5):
MD00G1057600 MD01G1198500 MD06G1137000 MD07G1266400 MD14G1151800

Phytohormone action > signalling peptides > NCRP (non-cysteine-rich-peptide) category > GLV/RGF/CLEL-peptide activity (20):
MD07G1116200, MD11G1038100, MD00G1115000, MD06G1232300, MD17G1067000, MD06G1170200, MD02G1016300, MD10G1169800, MD00G1164700, MD15G1335300, MD16G1236300, MD05G1035300, MD03G1036900, MD16G1055300, MD05G1018000, MD01G1015700, MD13G1056400, MD15G1160900, MD10G1037600, MD13G1055500

Phytohormone action > signalling peptides > NCRP (non-cysteine-rich-peptide) category > CLE-TDIF-peptide activity (4):
- MD07G1251900
- MD11G1272900
- MD03G1251700
- MD01G1181700
